L-proline degradation into L-glutamate in Algicella marina

Class: Amino-acid degradation. Proteins placed by automatic annotation (unreviewed entries).

Sub-pathway: L-glutamate from L-proline
Step 2 of 2: L-glutamate gamma-semialdehyde dehydrogenase (EC 1.2.1.88); proline dehydrogenase (EC 1.5.5.2). Genes: putA (GO499_03520, A0A6P1SZ74)
  L-glutamate 5-semialdehyde + NAD(+) + H2O = L-glutamate + NADH + 2 H(+) [RHEA:30235]
  L-proline + a quinone = (S)-1-pyrroline-5-carboxylate + a quinol + H(+) [RHEA:23784]
